EMBL GEMs Azohydromonas lata NBRC 102462: Aromatic Acid Breakdown
Organism: Azohydromonas lata NBRC 102462
3 reactions and 4 genes.
The model file names no subsystems; reactions are grouped by the subsystem or pathway that their identifiers have in BiGG, VMH, KEGG or MetaCyc, so a group may be only a fragment of its pathway.

1. HPA permease (3HOXPACt2pp)
   H+ [periplasm] + 3 Hydroxyphenylacetic acid [periplasm] => H+ [cytosol] + 3 Hydroxyphenylacetic acid [cytosol]
   Genes: WP_066336757.1 or WP_066340013.1

2. HPA monooxygenase (3HPAOX), EC 1.14.14.9
   H+ + Nicotinamide adenine dinucleotide - reduced + O2 + 3 Hydroxyphenylacetic acid => H2O + Nicotinamide adenine dinucleotide + 3-4-Dihydroxyphenylacetate  (cytosol)
   Genes: WP_066331031.1 and WP_066331068.1

3. Phenylacetic acid transport via outer membrane porin (PACt1)
   Phenylacetic acid [extracellular space] <=> Phenylacetic acid [periplasm]

Genes: WP_066336757.1, WP_066340013.1, WP_066331031.1, WP_066331068.1